Aminoacyl-tRNA biosynthesis - Acinetobacter lwoffii
KEGG pathway alw00970
Organism: Acinetobacter lwoffii (Prokaryotes > Bacteria > other Gammaproteobacteria > Acinetobacter)
The steps and any description are KEGG's general ones. This genome's genes are matched to them by orthology.
Class: Genetic Information Processing > Translation

[Reactions]
* L-Tyrosine => L-Tyrosyl-tRNA(Tyr). ATP + L-Tyrosine + tRNA(Tyr) <=> AMP + Diphosphate + L-Tyrosyl-tRNA(Tyr) (R02918, EC 6.1.1.1). Catalysed by tyrosyl-tRNA synthetase: FOB21_10105.
* L-Alanine => L-Alanyl-tRNA. ATP + L-Alanine + tRNA(Ala) <=> AMP + Diphosphate + L-Alanyl-tRNA (R03038, EC 6.1.1.7). Catalysed by alanyl-tRNA synthetase: alaS (FOB21_03990).
* L-Arginine => L-Arginyl-tRNA(Arg). ATP + L-Arginine + tRNA(Arg) <=> AMP + Diphosphate + L-Arginyl-tRNA(Arg) (R03646, EC 6.1.1.19). Catalysed by arginyl-tRNA synthetase: FOB21_10395.
* L-Asparaginyl-tRNA(Asn) => L-Aspartyl-tRNA(Asn). L-Asparaginyl-tRNA(Asn) + L-Glutamate + Orthophosphate + ADP <=> L-Aspartyl-tRNA(Asn) + L-Glutamine + ATP + H2O (R04212, EC 6.3.5.6). Catalysed by aspartyl-tRNA(Asn)/glutamyl-tRNA(Gln) amidotransferase subunit A: gatA (FOB21_14025); aspartyl-tRNA(Asn)/glutamyl-tRNA(Gln) amidotransferase subunit B: gatB (FOB21_14020); aspartyl-tRNA(Asn)/glutamyl-tRNA(Gln) amidotransferase subunit C: gatC (FOB21_14030).
* L-Cysteine => L-Cysteinyl-tRNA(Cys). ATP + L-Cysteine + tRNA(Cys) <=> AMP + Diphosphate + L-Cysteinyl-tRNA(Cys) (R03650, EC 6.1.1.16). Catalysed by cysteinyl-tRNA synthetase: FOB21_16335.
* L-Glutamine => Glutaminyl-tRNA. ATP + L-Glutamine + tRNA(Gln) <=> AMP + Diphosphate + Glutaminyl-tRNA (R03652, EC 6.1.1.18). Catalysed by glutaminyl-tRNA synthetase: FOB21_16760.
* Glutaminyl-tRNA => L-Glutamyl-tRNA(Gln). Glutaminyl-tRNA + L-Glutamate + Orthophosphate + ADP <=> L-Glutamyl-tRNA(Gln) + L-Glutamine + ATP + H2O (R03905, EC 6.3.5.7). Catalysed by aspartyl-tRNA(Asn)/glutamyl-tRNA(Gln) amidotransferase subunit A: gatA; aspartyl-tRNA(Asn)/glutamyl-tRNA(Gln) amidotransferase subunit B: gatB; aspartyl-tRNA(Asn)/glutamyl-tRNA(Gln) amidotransferase subunit C: gatC.
* Glycine => Glycyl-tRNA(Gly). ATP + Glycine + tRNA(Gly) <=> AMP + Diphosphate + Glycyl-tRNA(Gly) (R03654, EC 6.1.1.14). Catalysed by glycyl-tRNA synthetase alpha chain: glyQ (FOB21_11620); glycyl-tRNA synthetase beta chain: FOB21_11615.
* L-Histidine => L-Histidyl-tRNA(His). ATP + L-Histidine + tRNA(His) <=> AMP + Diphosphate + L-Histidyl-tRNA(His) (R03655, EC 6.1.1.21). Catalysed by histidyl-tRNA synthetase: hisS (FOB21_12410).
* L-Isoleucine => L-Isoleucyl-tRNA(Ile). ATP + L-Isoleucine + tRNA(Ile) <=> AMP + Diphosphate + L-Isoleucyl-tRNA(Ile) (R03656, EC 6.1.1.5). Catalysed by isoleucyl-tRNA synthetase: ileS (FOB21_10165).
* L-Leucine => L-Leucyl-tRNA. ATP + L-Leucine + tRNA(Leu) <=> AMP + Diphosphate + L-Leucyl-tRNA (R03657, EC 6.1.1.4). Catalysed by leucyl-tRNA synthetase: FOB21_12325.
* L-Lysine => L-Lysyl-tRNA. ATP + L-Lysine + tRNA(Lys) <=> AMP + Diphosphate + L-Lysyl-tRNA (R03658, EC 6.1.1.6). Catalysed by lysyl-tRNA synthetase, class II: lysS (FOB21_14360).
* L-Methionine => L-Methionyl-tRNA. ATP + L-Methionine + tRNA(Met) <=> AMP + Diphosphate + L-Methionyl-tRNA (R03659, EC 6.1.1.10). Catalysed by methionyl-tRNA synthetase: metG (FOB21_06120).
* L-Methionyl-tRNA + 10-Formyltetrahydrofolate <=> Tetrahydrofolate + N-Formylmethionyl-tRNA (R03940, EC 2.1.2.9). Catalysed by methionyl-tRNA formyltransferase: FOB21_09775.
* L-Phenylalanine => L-Phenylalanyl-tRNA(Phe). ATP + L-Phenylalanine + tRNA(Phe) <=> AMP + Diphosphate + L-Phenylalanyl-tRNA(Phe) (R03660, EC 6.1.1.20). Catalysed by phenylalanyl-tRNA synthetase alpha chain: pheS (FOB21_12725); phenylalanyl-tRNA synthetase beta chain: pheT (FOB21_12730).
* L-Proline => L-Prolyl-tRNA(Pro). ATP + L-Proline + tRNA(Pro) <=> AMP + Diphosphate + L-Prolyl-tRNA(Pro) (R03661, EC 6.1.1.15). Catalysed by prolyl-tRNA synthetase: FOB21_06070.
* L-Serine => L-Seryl-tRNA(Ser). ATP + L-Serine + tRNA(Ser) <=> AMP + Diphosphate + L-Seryl-tRNA(Ser) (R03662, EC 6.1.1.11). Catalysed by seryl-tRNA synthetase: serS (FOB21_05730).
* L-Threonine => L-Threonyl-tRNA(Thr). ATP + L-Threonine + tRNA(Thr) <=> AMP + Diphosphate + L-Threonyl-tRNA(Thr) (R03663, EC 6.1.1.3). Catalysed by threonyl-tRNA synthetase: thrS (FOB21_12670).
* L-Tryptophan => L-Tryptophanyl-tRNA(Trp). ATP + L-Tryptophan + tRNA(Trp) <=> AMP + Diphosphate + L-Tryptophanyl-tRNA(Trp) (R03664, EC 6.1.1.2). Catalysed by tryptophanyl-tRNA synthetase: trpS (FOB21_14365).
* L-Valine => L-Valyl-tRNA(Val). ATP + L-Valine + tRNA(Val) <=> AMP + Diphosphate + L-Valyl-tRNA(Val) (R03665, EC 6.1.1.9). Catalysed by valyl-tRNA synthetase: FOB21_14195.
* L-Aspartate => L-Aspartyl-tRNA(Asp). tRNA(Asp) + L-Aspartate + ATP <=> L-Aspartyl-tRNA(Asp) + Diphosphate + AMP (R05577, EC 6.1.1.12). Catalysed by aspartyl-tRNA synthetase: aspS (FOB21_12550).
* L-Glutamate => L-Glutamyl-tRNA(Glu). tRNA(Glu) + L-Glutamate + ATP <=> L-Glutamyl-tRNA(Glu) + Diphosphate + AMP (R05578, EC 6.1.1.17). Catalysed by glutamyl-tRNA synthetase: FOB21_08150.
* L-Serine => L-Seryl-tRNA(Sec). ATP + L-Serine + tRNA(Sec) <=> AMP + Diphosphate + L-Seryl-tRNA(Sec) (R08218, EC 6.1.1.11). Catalysed by seryl-tRNA synthetase: serS.

[Other genes on the map]
* FOB21_02310: tRNA-Ala [K14218]
* FOB21_06765: tRNA-Ala [K14218]
* FOB21_08155: tRNA-Ala [K14218]
* FOB21_10125: tRNA-Ala [K14218]
* FOB21_08670: tRNA-Ala [K14218]
* FOB21_12845: tRNA-Ala [K14218]
* FOB21_09860: tRNA-Ala [K14218]
* FOB21_07120: tRNA-Ala [K14218]
* FOB21_14100: tRNA-Arg [K14219]
* FOB21_07335: tRNA-Arg [K14219]
* FOB21_07345: tRNA-Arg [K14219]
* FOB21_06790: tRNA-Arg [K14219]
* FOB21_07350: tRNA-Arg [K14219]
* FOB21_04565: tRNA-Arg [K14219]
* FOB21_15200: tRNA-Asn [K14220]
* FOB21_04645: tRNA-Asn [K14220]
* FOB21_15210: tRNA-Asn [K14220]
* FOB21_15205: tRNA-Asn [K14220]
* FOB21_15195: tRNA-Asn [K14220]
* FOB21_05950: tRNA-Asp [K14221]
* FOB21_05970: tRNA-Asp [K14221]
* FOB21_05975: tRNA-Asp [K14221]
* FOB21_05960: tRNA-Asp [K14221]
* FOB21_14540: tRNA-Cys [K14222]
* FOB21_05595: tRNA-Gln [K14223]
* FOB21_05605: tRNA-Gln [K14223]
* FOB21_05590: tRNA-Gln [K14223]
* FOB21_05600: tRNA-Gln [K14223]
* FOB21_08160: tRNA-Glu [K14224]
* FOB21_14855: tRNA-Glu [K14224]
* FOB21_14860: tRNA-Glu [K14224]
* FOB21_14865: tRNA-Glu [K14224]
* FOB21_14885: tRNA-Glu [K14224]
* FOB21_14895: tRNA-Glu [K14224]
* FOB21_11250: tRNA-Gly [K14225]
* FOB21_08920: tRNA-Gly [K14225]
* FOB21_08925: tRNA-Gly [K14225]
* FOB21_16330: tRNA-Gly [K14225]
* FOB21_06785: tRNA-His [K14226]
* FOB21_02315: tRNA-Ile [K14227]
* FOB21_09865: tRNA-Ile [K14227]
* FOB21_07125: tRNA-Ile [K14227]
* FOB21_10120: tRNA-Ile [K14227]
* FOB21_12840: tRNA-Ile [K14227]
* FOB21_06770: tRNA-Ile [K14227]
* FOB21_08675: tRNA-Ile [K14227]
* FOB21_16045: tRNA-Leu [K14228]
* FOB21_05420: tRNA-Leu [K14228]
* FOB21_08275: tRNA-Leu [K14228]
* FOB21_16015: tRNA-Leu [K14228]
* FOB21_16030: tRNA-Leu [K14228]
* FOB21_16035: tRNA-Leu [K14228]
* FOB21_16025: tRNA-Leu [K14228]
* FOB21_14535: tRNA-Leu [K14228]
* FOB21_06890: tRNA-Leu [K14228]
* FOB21_11660: tRNA-Lys [K14229]
* FOB21_11665: tRNA-Lys [K14229]
* FOB21_11670: tRNA-Lys [K14229]
* FOB21_08265: tRNA-Met [K14230]
* FOB21_08255: tRNA-Met [K14230]
* FOB21_08270: tRNA-Met [K14230]
* FOB21_08260: tRNA-Met [K14230]
* FOB21_14405: tRNA-Met [K14230]
* FOB21_05520: tRNA-Met [K14230]
* FOB21_03795: tRNA-Ile [K14230]
* FOB21_11070: tRNA-Phe [K14231]
* FOB21_11075: tRNA-Phe [K14231]
* FOB21_06780: tRNA-Pro [K14232]
* FOB21_06795: tRNA-Pro [K14232]
* FOB21_10980: tRNA-Ser [K14233]
* FOB21_05330: tRNA-Ser [K14233]
* FOB21_05335: tRNA-Ser [K14233]
* FOB21_07355: tRNA-Ser [K14233]
* FOB21_14930: tRNA-Ser [K14233]
* FOB21_10860: tRNA-Thr [K14234]
* FOB21_11255: tRNA-Thr [K14234]
* FOB21_11240: tRNA-Thr [K14234]
* FOB21_11265: tRNA-Trp [K14235]
* FOB21_16040: tRNA-Trp [K14235]
* FOB21_16020: tRNA-Trp [K14235]
* FOB21_11245: tRNA-Tyr [K14236]
* FOB21_05955: tRNA-Val [K14237]
* FOB21_05945: tRNA-Val [K14237]
* FOB21_05980: tRNA-Val [K14237]
* FOB21_05965: tRNA-Val [K14237]
* FOB21_15590: tRNA-Val [K14237]
